Terpenoid backbone biosynthesis in Streptococcus lactarius
Subsystem of 684066.8 (emmamglass/ProbioticsAndWomensHealth), a genome-scale metabolic model of Streptococcus lactarius. It holds 11 reactions and 7 genes.
The model file names no subsystems; reactions are grouped by the subsystem or pathway that their identifiers have in BiGG, VMH, KEGG or MetaCyc, so a group may be only a fragment of its pathway.
The model names genes by KEGG entries, such as scp:HMPREF0833_11227. These are probably homologs, not this organism's own genes.

reaction | equation | compartment | EC | gene rule | PMID
rxn37685_c: Hydroxymethylglutaryl-Coa Reductase | Mevalonic acid + 2 NAD + CoA ⇌ HMG-CoA + 2 NADH + 2 H+ | cytosol | 1.1.1.88 | scp:HMPREF0833_11227 | -
rxn26481_c: (E)-4-hydroxy-3-methylbut-2-en-1-yl diphosphate reductase | 1-Hydroxy-2-methyl-2-butenyl 4-diphosphate + NADH + H+ → H2O + NAD + DMAPP | cytosol | 1.17.1.2 | sth:STH1670 | -
rxn19936_c: Isopentenylpyrophosphate Isomerase | Isopentenyldiphosphate ⇌ DMAPP | cytosol | 5.3.3.2 | scp:HMPREF0833_11231 | -
rxn38135_c: (2E,6E)-farnesyl diphosphate synthetase | Isopentenyldiphosphate + DMAPP → PPi + H+ + Geranyldiphosphate | cytosol | 2.5.1.1 | scf:Spaf_0609 | -
rxn38104_c: (2E,6E)-farnesyl diphosphate synthase | Geranyldiphosphate + Isopentenyldiphosphate → Farnesyldiphosphate + PPi + H+ | cytosol | 2.5.1.10 | scf:Spaf_0609 | -
rxn38099_c: Trans,Trans-Farnesyl-Diphosphate:Isopentenyl-Diphosphate Farnesyltranstransferase | Isopentenyldiphosphate + Farnesyldiphosphate → Geranylgeranyl diphosphate + PPi + H+ | cytosol | 2.5.1.29 | scf:Spaf_0609 | -
rxn19956_c: (E)-4-hydroxy-3-methylbut-2-en-1-yl diphosphate reductase | NADPH + H+ + 1-Hydroxy-2-methyl-2-butenyl 4-diphosphate → H2O + NADP + Isopentenyldiphosphate | cytosol | 1.17.1.2 | sth:STH1670 | -
rxn32376_c: Di-Trans,Poly-Cis-Decaprenyl-Diphosphate:Isopentenyl-Diphosphate | trans,trans,cis-Geranylgeranyl diphosphate + 7 Isopentenyldiphosphate → Bactoprenyl diphosphate + 7 PPi + 7 H+ | cytosol | 2.5.1.31 | scp:HMPREF0833_11751 | -
rxn01607_c: ATP:(R)-mevalonate 5-phosphotransferase | ATP + Mevalonic acid ⇌ 5-phosphomevalonate + ADP + H+ | cytosol | 2.7.1.36 | - | -
rxn20592_c: Atp:(R)-5-Phosphomevalonate Phosphotransferase | 5-phosphomevalonate + ATP + H+ ⇌ 5-diphosphomevalonate + ADP | cytosol | 2.7.4.2 | scp:HMPREF0833_11232 | -
rxn00829_c: Atp:(R)-5-Diphosphomevalonate Carboxy-Lyase (Adding Atp; Isopentenyl-Diphosphate-Forming) | 5-diphosphomevalonate + ATP → Isopentenyldiphosphate + ADP + Phosphate + CO2 | cytosol | 4.1.1.33 | scp:HMPREF0833_11233 | -